Organism: Amorphotheca resinae ATCC 22711. Proteins placed by automatic annotation (unreviewed entries).

Sub-pathway: succinate from succinyl-CoA (ligase route)
Step 1 of 1: succinate--CoA ligase (ADP-forming) (EC 6.2.1.5). Genes: M430DRAFT_21281 (A0A2T3AU45), M430DRAFT_137713 (A0A2T3B6U8), M430DRAFT_97946 (A0A2T3B7X1)
  succinate + ATP + CoA = succinyl-CoA + ADP + phosphate [RHEA:17661]

Sub-pathway: fumarate from succinate (eukaryal route)
Step 1 of 1: succinate dehydrogenase (EC 1.3.5.1). Genes: M430DRAFT_143086 (A0A2T3AVT0), M430DRAFT_133306 (A0A2T3B9Y2), M430DRAFT_116139 (A0A2T3BC83)
  a quinone + succinate = fumarate + a quinol [RHEA:40523]

Not placed at a step:
Other members. Genes: M430DRAFT_107278 (A0A2T3AU68)

Pathway: tricarboxylic acid cycle (carbohydrate metabolism) in Amorphotheca resinae ATCC 22711.
